Molybdopterin biosynthesis in Porticoccaceae bacterium LTM1

Genome GCA_030252795.1 (Gammaproteobacteria); 11 of 12 orthologous groups present.

- ModA, ABC-type molybdate transport system, periplasmic component (COG0725): QP938_10545 (WIO73728.1, 247 aa)
- ModB, ABC-type molybdate transport system, permease component (COG4149): QP938_10540 (WIO73727.1, 225 aa)
- ModC, ABC-type molybdate transport system, ATPase component (COG4148): QP938_10535 (WIO73726.1, 363 aa)
- MoaA, GTP 3',8-cyclase MoaA (COG2896; EC 4.1.99.22): QP938_09835 (WIO73592.1, 324 aa), QP938_12120 (WIO74034.1, 338 aa)
  GTP + AH2 + S-adenosyl-L-methionine = (8S)-3',8-cyclo-7,8-dihydroguanosine 5'-triphosphate + 5'-deoxyadenosine + L-methionine + A + H(+)
- MoaC, Molybdenum cofactor biosynthesis enzyme MoaC (COG0315; EC 4.6.1.17): QP938_12135 (WIO74037.1, 159 aa)
  (8S)-3',8-cyclo-7,8-dihydroguanosine 5'-triphosphate = cyclic pyranopterin phosphate + diphosphate
- MoaE, Molybdopterin synthase catalytic subunit MoaE (COG0314; EC 2.8.1.12): QP938_09850 (WIO73595.1, 148 aa), QP938_12125 (WIO74035.1, 145 aa)
  2 [molybdopterin-synthase sulfur-carrier protein]-C-terminal-Gly-aminoethanethioate + cyclic pyranopterin phosphate + H2O = molybdopterin + 2 [molybdopterin-synthase sulfur-carrier protein]-C-terminal Gly-Gly + 2 H(+)
- MoaD, Molybdopterin synthase sulfur carrier subunit MoaD (COG1977; EC 2.8.1.12): QP938_09845 (WIO73594.1, 82 aa), QP938_12130 (WIO74036.1, 82 aa)
  2 [molybdopterin-synthase sulfur-carrier protein]-C-terminal-Gly-aminoethanethioate + cyclic pyranopterin phosphate + H2O = molybdopterin + 2 [molybdopterin-synthase sulfur-carrier protein]-C-terminal Gly-Gly + 2 H(+)
- MobA, Molybdopterin-guanine dinucleotide biosynthesis protein A (COG0746; EC 2.7.7.77): QP938_12140 (WIO74038.1, 197 aa)
  Mo-molybdopterin + GTP + H(+) = Mo-molybdopterin guanine dinucleotide + diphosphate
- ThiF, Molybdopterin biosynthesis adenylyltransferase (COG0476; EC 2.7.7.80): QP938_12110 (WIO74032.1, 250 aa)
  [molybdopterin-synthase sulfur-carrier protein]-C-terminal Gly-Gly + ATP + H(+) = [molybdopterin-synthase sulfur-carrier protein]-C-terminal Gly-Gly-AMP + diphosphate
- MoeA, Molybdopterin Mo-transferase (COG0303; EC 2.10.1.1): QP938_09855 (WIO73596.1, 414 aa)
  adenylyl-molybdopterin + molybdate = Mo-molybdopterin + AMP + H(+)
- MoaB, Molybdopterin adenylyltransferase MoaB/MogA (COG0521; EC 2.7.7.75): QP938_09840 (WIO73593.1, 183 aa), QP938_12115 (WIO74033.1, 170 aa)
  molybdopterin + ATP + H(+) = adenylyl-molybdopterin + diphosphate
Not found in this genome: MobB (COG1763)
